Organism: Nakamurella multipartita DSM 44233. Proteins placed by automatic annotation (unreviewed entries).

Member: enoyl-[acyl-carrier-protein] reductase (NADH) (EC 1.3.1.9). Genes: Namu_2302 (C8XKB7)
  a 2,3-saturated acyl-[ACP] + NAD(+) = a (2E)-enoyl-[ACP] + NADH + H(+) [RHEA:10240]

Pathway: mycolic acid biosynthesis (lipid metabolism) in Nakamurella multipartita DSM 44233.
